# Redox homeostasis > glutathione-based redox regulation > glutathione degradation

Organism: Malus domestica
Source: MapMan bin assignment (PLAZA 5.0)

Redox homeostasis > glutathione-based redox regulation > glutathione degradation > gamma-glutamyl cyclotransferase (5):
MD00G1157300 MD02G1097600 MD02G1097700 MD08G1124700 MD15G1104100

Redox homeostasis > glutathione-based redox regulation > glutathione degradation > oxoprolinase (2):
- MD02G1239500
- MD07G1077100

Redox homeostasis > glutathione-based redox regulation > glutathione degradation > deaminated-glutathione amidase (1):
- MD07G1183200

Identifier: 10.3.2
Parent bin: Redox homeostasis > glutathione-based redox regulation
Child terms with annotated genes: Redox homeostasis > glutathione-based redox regulation > glutathione degradation > gamma-glutamyl cyclotransferase (5); Redox homeostasis > glutathione-based redox regulation > glutathione degradation > oxoprolinase (2); Redox homeostasis > glutathione-based redox regulation > glutathione degradation > deaminated-glutathione amidase (1)
